Organism: Quercus lobata
Source: MapMan bin assignment (PLAZA 5.0)

Genes assigned to this bin (2):
- QL08p003188
- QL05p066721

MapMan bin: Secondary metabolism > terpenoids > isoprenyl diphosphate biosynthesis > farnesyl diphosphate synthase
Identifier: 9.1.3.2
Parent bin: Secondary metabolism > terpenoids > isoprenyl diphosphate biosynthesis
